Pathway: Aminobenzoate degradation - Streptococcus infantarius subsp. infantarius
KEGG pathway sif00627
Organism: Streptococcus infantarius subsp. infantarius (Prokaryotes > Bacteria > Bacilli > Streptococcus)
The steps and any description are KEGG's general ones. This genome's genes are matched to them by orthology.
Class: Metabolism > Xenobiotics biodegradation and metabolism

[Reactions]
Benzoyl phosphate => Benzoate. Benzoyl phosphate + H2O <=> Benzoate + Orthophosphate (R01421, EC 3.6.1.7). Catalysed by acylphosphatase: Sinf_1544.
